A KEGG organism pathway
Organism: Neobacillus niacini (Prokaryotes > Bacteria > Bacilli > Neobacillus)
Derived from the reference map by orthology, which does not show that the pathway is active here.
Only part of this genome's gene assignments is listed here.

Genes:
* mraY (ACN6MT_25330): phospho-N-acetylmuramoyl-pentapeptide-transferase [K01000; EC 2.7.8.13]
* alr (ACN6MT_02730): alanine racemase [K01775; EC 5.1.1.1]
* alr (ACN6MT_08175): alanine racemase [K01775; EC 5.1.1.1]
* murG (ACN6MT_25315): UDP-N-acetylglucosamine--N-acetylmuramyl-(pentapeptide) pyrophosphoryl-undecaprenol N-acetylglucosamine transferase [K02563; EC 2.4.1.227]

Name of this pathway: Vancomycin resistance - Neobacillus niacini
KEGG pathway nna01502
Class: Human Diseases > Drug resistance: antimicrobial

Vancomycin (VCM) is a glycopeptide antibiotic agent that inhibits the synthesis of peptidolgycan in the production of bacterial cell walls. It is active in most Gram-positive bacteria and acts by binding to the D-Ala-D-Ala C-terminus of pentapeptide, thus blocking the addition of subunits to the peptidoglycan backbone. The resistance to VCM was first described among enterococci in the late 1980s in Europe. Subsequently, vancomycin-resistant enteococci (VRE) have been observed in many countries. The genes encoding resistance are carried on plasmids that can tranfer themselves from cell to cell and on tranponsons that can jump from plamids to the chromosome. Up to now, at least six resistance operon types are characterized, namely VanA, VanB, VanC, VanD, VanE and VanG. The VanA and VanB operons are detected on plasmids or in the chromosome, whereas the rest are found in the chromosome. In addition, Streptomyces, which is non-pathogenic, non-glycopeptide-producing actinomycete, also shows high-level resistance to VCM. In Streptomyces, novel genes (vanK and vanJ) are characterized with no counterparts found in the resistance clusters of pathogenic bacteria. The expression of vancomycin resistance pathway is induced by the VanS-VanR two component system, and D-Ala-D-Lac or D-Ala-D-Ser dipsipeptides are formed in place of D-Ala-D-Ala dipeptide. Thus, VCM cannot bind to pentadepsipeptide[D-Lac] or pentadepsipeptide[D-Ser]. The D-Ala-D-Lac variation shows high levels of resistance to VCM, especially in VanA type, wheras the D-Ala-D-Ser variation shows low levels of resistance. The modified pepidoglycan can interact with cross-linking enzymes (PBPs), thus cell wall is successfully formed.
